Sulfur metabolism - Lelliottia sp. WB101
KEGG pathway lew00920
Organism: Lelliottia sp. WB101 (Prokaryotes > Bacteria > Enterobacteria > Lelliottia)
Projected from a reference pathway through KEGG orthologs, so not all of it need apply to this organism.
Class: Metabolism > Energy metabolism

Sulfur is an essential element for life and the metabolism of organic sulfur compounds plays an important role in the global sulfur cycle. Sulfur occurs in various oxidation states ranging from +6 in sulfate to -2 in sulfide (H2S). Sulfate reduction can occur in both an energy consuming assimilatory pathway and an energy producing dissimilatory pathway. The assimilatory pathway, which is found in a wide range of organisms, produces reduced sulfur compounds for the biosynthesis of S-containing amino acids and does not lead to direct excretion of sulfide. In the dissimilatory pathway, which is restricted to obligatory anaerobic bacterial and archaeal lineages, sulfate (or sulfur) is the terminal electron acceptor of the respiratory chain producing large quantities of inorganic sulfide. Both pathways start from the activation of sulfate by reaction with ATP to form adenylyl sulfate (APS). In the assimilatory pathway APS is converted to 3'-phosphoadenylyl sulfate (PAPS) and then reduced to sulfite, and sulfite is further reduced to sulfide by the assimilatory sulfite reductase. In the dissimilatory pathway APS is directly reduced to sulfite, and sulfite is further reduced to sulfide by the dissimilatory sulfite reductase. The capacity for oxidation of sulfur is quite widespread among bacteria and archaea, comprising phototrophs and chemolithoautotrophs. The SOX (sulfur-oxidation) system is a well-known sulfur oxidation pathway and is found in both photosynthetic and non-photosynthetic sulfur-oxidizing bacteria. Green sulfur bacteria and purple sulfur bacteria carry out anoxygenic photosynthesis with reduced sulfur compounds such as sulfide and elemental sulfur, as well as thiosulfate (in some species with the SOX system), as the electron donor for photoautotrophic growth. In some chemolithoautotrophic sulfur oxidizers (such as Thiobacillus denitrificans), it has been suggested that dissimilatory sulfur reduction enzymes operate in the reverse direction, forming a sulfur oxidation pathway from sulfite to APS and then to sulfate.

Cysteine biosynthesis, serine => cysteine (module M00021, complete in this genome)
(1) L-Serine => O-Acetyl-L-serine. L-Serine + Acetyl-CoA <=> O-Acetyl-L-serine + CoA (R00586, EC 2.3.1.30). Catalysed by serine O-acetyltransferase: DAI21_03755.
(2) O-Acetyl-L-serine + Hydrogen sulfide => L-Cysteine. O-Acetyl-L-serine + Hydrogen sulfide <=> L-Cysteine + Acetate (R00897, EC 2.5.1.47). Catalysed by cysteine synthase: cysK (DAI21_11475), DAI21_21575.

Assimilatory sulfate reduction, sulfate => H2S (module M00176, partly present)
(1) Sulfate <=> Adenylyl sulfate. ATP + Sulfate <=> Diphosphate + Adenylyl sulfate (R00529, EC 2.7.7.4). Catalysed by sulfate adenylyltransferase subunit 1: DAI21_09470; sulfate adenylyltransferase subunit 2: DAI21_09465.
(2) Adenylyl sulfate => 3'-Phosphoadenylyl sulfate. ATP + Adenylyl sulfate <=> ADP + 3'-Phosphoadenylyl sulfate (R00509, EC 2.7.1.25). Catalysed by adenylylsulfate kinase: cysC (DAI21_09475).
(3) 3'-Phosphoadenylyl sulfate => Sulfite. Thioredoxin + 3'-Phosphoadenylyl sulfate <=> Thioredoxin disulfide + Sulfite + Adenosine 3',5'-bisphosphate (R02021, EC 1.8.4.8). Catalysed by phosphoadenosine phosphosulfate reductase: DAI21_09440.
(4) Sulfite <=> Hydrogen sulfide. Hydrogen sulfide + 3 NADP+ + 3 H2O <=> Sulfite + 3 NADPH + 3 H+ (R00858, EC 1.8.1.2). Catalysed by sulfite reductase (NADPH) flavoprotein alpha-component: cysJ (DAI21_09425).

Further reactions
3'-Phosphoadenylyl sulfate => Adenylyl sulfate. 3'-Phosphoadenylyl sulfate + H2O <=> Adenylyl sulfate + Orthophosphate (R00508, EC 3.1.3.7). Catalysed by 3'(2'), 5'-bisphosphate nucleotidase: DAI21_01995.
O-Succinyl-L-homoserine + Hydrogen sulfide => Succinate + L-Homocysteine. O-Succinyl-L-homoserine + Hydrogen sulfide <=> L-Homocysteine + Succinate (R01288, EC 2.5.1.48). Catalysed by cystathionine gamma-synthase: DAI21_04965.
Dimethyl sulfoxide => Dimethyl sulfide. Dimethyl sulfide + Menaquinone + H2O <=> Dimethyl sulfoxide + Menaquinol (R09501, EC 1.8.5.3). Catalysed by anaerobic dimethyl sulfoxide reductase subunit A: DAI21_19245; anaerobic dimethyl sulfoxide reductase subunit B: dmsB (DAI21_19240); anaerobic dimethyl sulfoxide reductase subunit C: DAI21_19235.
Thiosulfate => Sulfite. Thiosulfate + Cyanide ion <=> Sulfite + Thiocyanate (R01931, EC 2.8.1.1). Catalysed by thiosulfate/3-mercaptopyruvate sulfurtransferase: DAI21_11015; thiosulfate sulfurtransferase: DAI21_06140.
L-Homoserine => O-Succinyl-L-homoserine. Succinyl-CoA + L-Homoserine <=> CoA + O-Succinyl-L-homoserine (R01777, EC 2.3.1.46). Catalysed by homoserine O-succinyltransferase/O-acetyltransferase: DAI21_03190.
Taurine => Sulfite. Taurine + 2-Oxoglutarate + Oxygen <=> Sulfite + Aminoacetaldehyde + Succinate + CO2 (R05320, EC 1.14.11.17). Catalysed by taurine dioxygenase: DAI21_22015.
Alkanesulfonate => Sulfite. Alkanesulfonate + Reduced FMN + Oxygen <=> Aldehyde + FMN + Sulfite + H2O (R07210, EC 1.14.14.5). Catalysed by FMN reductase: DAI21_19035; alkanesulfonate monooxygenase: ssuD (DAI21_19045).
Methanesulfonic acid => Sulfite. Methanesulfonic acid + Reduced FMN + Oxygen <=> FMN + Sulfite + H2O + Formaldehyde (R10206, EC 1.14.14.34, 1.14.14.5). Catalysed by FMN reductase: DAI21_19035; alkanesulfonate monooxygenase: ssuD.

Other genes on the map
DAI21_11430: sulfate ABC transporter substrate-binding protein [K02048]
DAI21_04855: sulfate ABC transporter substrate-binding protein [K23163]
DAI21_11435: sulfate/thiosulfate ABC transporter permease CysT [K02046]
cysW (DAI21_11440): sulfate/thiosulfate ABC transporter permease CysW [K02047]
DAI21_11445: sulfate/thiosulfate ABC transporter ATP-binding protein CysA [K02045; EC 7.3.2.3]
DAI21_22030: taurine ABC transporter substrate-binding protein [K15551]
DAI21_22020: taurine ABC transporter permease TauC [K15552]
DAI21_22025: taurine ABC transporter ATP-binding subunit [K10831; EC 7.6.2.7]
DAI21_19040: aliphatic sulfonate ABC transporter substrate-binding protein [K15553]
DAI21_19050: aliphatic sulfonate ABC transporter permease SsuC [K15554]
DAI21_19055: aliphatic sulfonates ABC transporter ATP-binding protein [K15555; EC 7.6.2.14]

Modules complete in this genome
Cysteine biosynthesis, serine => cysteine (M00021)
